Amino sugar and nucleotide sugar metabolism - Brachybacterium sp. SGAir0954
KEGG pathway brr00520
Organism: Brachybacterium sp. SGAir0954 (Prokaryotes > Bacteria > Actinomycetota > Brachybacterium)
Genes are placed on KEGG's reference pathway by orthology. The organism may not use every step.
Class: Metabolism > Glycan biosynthesis and metabolism

UDP-MurNAc biosynthesis, Fru-6P => UDP-MurNAc (module M00995, complete in this genome):
1. D-Fructose 6-phosphate => D-Glucosamine 6-phosphate. L-Glutamine + D-Fructose 6-phosphate <=> L-Glutamate + D-Glucosamine 6-phosphate (R00768, EC 2.6.1.16). Catalysed by glutamine---fructose-6-phosphate transaminase (isomerizing): glmS (C1N80_07345).
2. D-Glucosamine 6-phosphate <=> alpha-D-Glucosamine 1-phosphate. alpha-D-Glucosamine 1-phosphate <=> D-Glucosamine 6-phosphate (R02060, EC 5.4.2.10). Catalysed by phosphoglucosamine mutase: C1N80_07335.
3. alpha-D-Glucosamine 1-phosphate => N-Acetyl-alpha-D-glucosamine 1-phosphate. Acetyl-CoA + alpha-D-Glucosamine 1-phosphate <=> CoA + N-Acetyl-alpha-D-glucosamine 1-phosphate (R05332, EC 2.3.1.157). Catalysed by bifunctional UDP-N-acetylglucosamine pyrophosphorylase / glucosamine-1-phosphate N-acetyltransferase: glmU (C1N80_12230).
4. N-Acetyl-alpha-D-glucosamine 1-phosphate => UDP-N-acetyl-alpha-D-glucosamine. UTP + N-Acetyl-alpha-D-glucosamine 1-phosphate <=> Diphosphate + UDP-N-acetyl-alpha-D-glucosamine (R00416, EC 2.7.7.23). Catalysed by bifunctional UDP-N-acetylglucosamine pyrophosphorylase / glucosamine-1-phosphate N-acetyltransferase: glmU.
5. UDP-N-acetyl-alpha-D-glucosamine => UDP-N-acetyl-3-(1-carboxyvinyl)-D-glucosamine. Phosphoenolpyruvate + UDP-N-acetyl-alpha-D-glucosamine <=> UDP-N-acetyl-3-(1-carboxyvinyl)-D-glucosamine + Orthophosphate (R00660, EC 2.5.1.7). Catalysed by UDP-N-acetylglucosamine 1-carboxyvinyltransferase: C1N80_10125, murA (C1N80_09630).
6. UDP-N-acetyl-3-(1-carboxyvinyl)-D-glucosamine => UDP-N-acetylmuramate. UDP-N-acetylmuramate + NAD+ <=> UDP-N-acetyl-3-(1-carboxyvinyl)-D-glucosamine + NADH + H+ (R03191, EC 1.3.1.98). Catalysed by UDP-N-acetylmuramate dehydrogenase: C1N80_08220. Alternatively: UDP-N-acetylmuramate + NADP+ <=> UDP-N-acetyl-3-(1-carboxyvinyl)-D-glucosamine + NADPH + H+ (R03192, EC 1.3.1.98). Catalysed by UDP-N-acetylmuramate dehydrogenase: C1N80_08220.

UDP-Glc biosynthesis, Glc => UDP-Glc (module M00549, complete in this genome):
1. alpha-D-Glucose => alpha-D-Glucose 6-phosphate. ATP + alpha-D-Glucose <=> ADP + alpha-D-Glucose 6-phosphate (R01786, EC 2.7.1.2). Catalysed by glucokinase: C1N80_11810. Alternatively: Polyphosphate + alpha-D-Glucose <=> Polyphosphate + alpha-D-Glucose 6-phosphate (R02189, EC 2.7.1.63). Catalysed by polyphosphate glucokinase: C1N80_10655.
2. alpha-D-Glucose 6-phosphate <=> D-Glucose 1-phosphate. D-Glucose 1-phosphate <=> alpha-D-Glucose 6-phosphate (R00959, EC 5.4.2.2). Catalysed by phosphoglucomutase: C1N80_15160.
3. D-Glucose 1-phosphate <=> UDP-glucose. UTP + D-Glucose 1-phosphate <=> Diphosphate + UDP-glucose (R00289, EC 2.7.7.9). Catalysed by UTP--glucose-1-phosphate uridylyltransferase: C1N80_10275.

GDP-Man biosynthesis, Fru-6P => GDP-Man (module M01000, complete in this genome):
1. D-Fructose 6-phosphate <=> D-Mannose 6-phosphate. D-Mannose 6-phosphate <=> D-Fructose 6-phosphate (R00772, EC 5.3.1.8). Catalysed by mannose-6-phosphate isomerase: manA (C1N80_03900).
2. D-Mannose 6-phosphate <=> D-Mannose 1-phosphate (R01818, EC 5.4.2.8). Catalysed by phosphomannomutase: C1N80_08560, C1N80_08325.
3. D-Mannose 1-phosphate <=> GDP-mannose. GTP + D-Mannose 1-phosphate <=> Diphosphate + GDP-mannose (R00885, EC 2.7.7.13). Catalysed by mannose-1-phosphate guanylyltransferase: C1N80_08260.

UDP-Galf biosynthesis, UDP-Glc => UDP-Galf (module M01004, complete in this genome):
1. UDP-glucose <=> UDP-alpha-D-galactose (R00291, EC 5.1.3.2). Catalysed by UDP-glucose 4-epimerase: galE (C1N80_14290).
2. UDP-alpha-D-galactose <=> UDP-alpha-D-galactofuranose (R00505, EC 5.4.99.9). Catalysed by UDP-galactopyranose mutase: glf (C1N80_08505).

Further reactions:
  UDP-glucose => UDP-glucuronate. UDP-glucose + H2O + 2 NAD+ <=> UDP-glucuronate + 2 NADH + 2 H+ (R00286, EC 1.1.1.22). Catalysed by UDPglucose 6-dehydrogenase: C1N80_05455.
  alpha-D-Galactose => alpha-D-Galactose 1-phosphate. ATP + alpha-D-Galactose <=> ADP + alpha-D-Galactose 1-phosphate (R01092, EC 2.7.1.6). Catalysed by galactokinase: galK (C1N80_06940), C1N80_01265.
  D-Glucosamine 6-phosphate => D-Fructose 6-phosphate. D-Glucosamine 6-phosphate + H2O <=> D-Fructose 6-phosphate + Ammonia (R00765, EC 3.5.99.6). Catalysed by glucosamine-6-phosphate deaminase: nagB (C1N80_12175).
  UDP-N-acetyl-alpha-D-glucosamine <=> UDP-N-acetyl-D-mannosamine (R00420, EC 5.1.3.14). Catalysed by UDP-N-acetylglucosamine 2-epimerase (non-hydrolysing): C1N80_08455, C1N80_04815.
  N-Acetyl-D-glucosamine 6-phosphate => D-Glucosamine 6-phosphate. N-Acetyl-D-glucosamine 6-phosphate + H2O <=> D-Glucosamine 6-phosphate + Acetate (R02059, EC 3.5.1.25). Catalysed by N-acetylglucosamine-6-phosphate deacetylase: C1N80_09305.
  Chitobiose => N-Acetyl-D-glucosamine. Chitobiose + H2O <=> 2 N-Acetyl-D-glucosamine (R00022, EC 3.2.1.52). Catalysed by beta-N-acetylhexosaminidase: C1N80_05980, C1N80_00415; hexosaminidase: C1N80_05590.
  N-Acetylmuramic acid 6-phosphate <=> N-Acetyl-D-glucosamine 6-phosphate. (R)-Lactate + N-Acetyl-D-glucosamine 6-phosphate <=> N-Acetylmuramic acid 6-phosphate + H2O (R08555, EC 4.2.1.126). Catalysed by N-acetylmuramic acid 6-phosphate etherase: C1N80_13945.
  alpha-D-Glucose 6-phosphate <=> beta-D-Fructose 6-phosphate (R02740, EC 5.3.1.9). Catalysed by glucose-6-phosphate isomerase: C1N80_13315.
  alpha-D-Glucose 6-phosphate <=> D-Fructose 6-phosphate (R13199, EC 5.3.1.9). Catalysed by glucose-6-phosphate isomerase: C1N80_13315.
  D-Glucose 1-phosphate <=> ADP-glucose. ATP + D-Glucose 1-phosphate <=> Diphosphate + ADP-glucose (R00948, EC 2.7.7.27). Catalysed by glucose-1-phosphate adenylyltransferase: glgC (C1N80_11015).
  UDP-glucose => UDP-6-sulfoquinovose. UDP-glucose + Sulfite <=> UDP-6-sulfoquinovose + H2O (R05775, EC 3.13.1.1). Catalysed by UDP-sulfoquinovose synthase: C1N80_05295.
  UDP-L-arabinose <=> UDP-L-arabinofuranose (R09009, EC 5.4.99.9). Catalysed by UDP-galactopyranose mutase: glf.
  Arabinan => L-Arabinose. Arabinan + H2O <=> Arabinan + L-Arabinose (R01762, EC 3.2.1.55). Catalysed by alpha-L-arabinofuranosidase: C1N80_04325, C1N80_04330.
  D-Fructose => D-Fructose 6-phosphate. ATP + D-Fructose <=> ADP + D-Fructose 6-phosphate (R00760, EC 2.7.1.4). Catalysed by fructokinase: C1N80_07440.

Other genes on the map:
  C1N80_04865: UDP-N-acetyl-D-mannosamine dehydrogenase [K02472; EC 1.1.1.336]
  C1N80_02130: gfo/Idh/MocA family oxidoreductase [K13020; EC 1.1.1.335]
  C1N80_08400: N-acetyltransferase [K13018; EC 2.3.1.201]

Modules complete in this genome:
  UDP-Glc biosynthesis, Glc => UDP-Glc (M00549)
  UDP-GlcNAc biosynthesis, prokaryotes, Fru-6P => UDP-GlcNAc (M00909)
  UDP-MurNAc biosynthesis, Fru-6P => UDP-MurNAc (M00995)
  UDP-Galf biosynthesis, UDP-Glc => UDP-Galf (M01004)
  GDP-Man biosynthesis, Fru-6P => GDP-Man (M01000)
